1,6-anhydro-N-acetylmuramate degradation in Paraburkholderia caballeronis

Class: Amino-sugar metabolism. Proteins placed by automatic annotation (unreviewed entries).

Member: anhydro-N-acetylmuramic acid kinase (EC 2.7.1.170). Genes: anmK (SAMN05192542_102558, A0A1H7I467)
  1,6-anhydro-N-acetyl-beta-muramate + ATP + H2O = N-acetyl-D-muramate 6-phosphate + ADP + H(+) [RHEA:24952]
